Organism: Dryoscopus gambensis. Proteins placed by automatic annotation (unreviewed entries).

Sub-pathway: acetoacetate from (S)-3-hydroxy-3-methylglutaryl-CoA
Step 1 of 1: hydroxymethylglutaryl-CoA lyase (EC 4.1.3.4). Genes: Hmgcl (DRYGAM_R05401, A0A851EDF0)
  (3S)-3-hydroxy-3-methylglutaryl-CoA = acetoacetate + acetyl-CoA [RHEA:24404]

Pathway: (S)-3-hydroxy-3-methylglutaryl-CoA degradation (metabolic intermediate metabolism) in Dryoscopus gambensis.
